Organism: Homo sapiens
Evidence: text mining, prediction, high-throughput screens or automatic expansion of pathway diagrams; not curated as such by hand

Text-mined or predicted regulation:
1. Transcription factors without a cited paper, each regulates transcription of [this gene product]: BMAL1, BRF2, NR2C2 [ReMap, DoRothEA confidence D]; CTCF, E2F1, E2F4, EGR1, ESR1, ETS1, FOXA1, GATA3, STAT1, TFAP2C [PAZAR, DoRothEA confidence D]; ELF1 [ENCODE-proximal]; ZNF263 [ENCODE-proximal, PAZAR, DoRothEA confidence D]

Target: CASC2
Identifier: Q6XLA1
Protein name: Protein CASC2, isoform 3